Mitophagy - yeast - Aspergillus fischeri
KEGG pathway nfi04139
Organism: Aspergillus fischeri (Eukaryotes > Fungi > Ascomycetes > Eurotiomycetes)
Genes are placed on KEGG's reference pathway by orthology. The organism may not use every step.
Class: Cellular Processes > Transport and catabolism

Interactions and regulation (reference wiring, genes placed by orthology)
* Key: -> activation, -| inhibition, => induced expression, =| repressed expression, --- binding, -+- dissociation, ..> indirect effect, -/- lost interaction, ... state change.
* Sirolimus (JAN/USAN/INN) is linked to NFIA_085670 [MTOR] (relation type not given)
* NFIA_085670 [MTOR] -> the complex of NFIA_105810 [SNRPD3] + NFIA_098290 [SIN3A]
* NFIA_102720 [WSC] -> NFIA_075320 [PRKCA] (indirect effect)

Genes
* NFIA_085670: TOR pathway phosphatidylinositol 3-kinase TorA, putative [K07203; EC 2.7.11.1]
* NFIA_105810: small nuclear ribonucleoprotein SmD3, putative [K11088]
* NFIA_098290: sin3b [K11644]
* NFIA_104670: intermembrane space AAA protease IAP-1 [K08955; EC 3.4.24.-]
* NFIA_102720: WSC domain protein, putative [K11244]
* NFIA_075320: protein kinase c [K02677; EC 2.7.11.13]
